Nucleotide Metabolism in Roseivirga seohaensis SW 152
Subsystem of EMBL GEMs Roseivirga seohaensis SW 152, a genome-scale metabolic model of Roseivirga seohaensis SW 152. It holds 3 reactions and 3 genes.
The model file names no subsystems; reactions are grouped by the subsystem or pathway that their identifiers have in BiGG, VMH, KEGG or MetaCyc, so a group may be only a fragment of its pathway.

1. Adenylate kinase (Inorganic triphosphate) (ADK2), EC 2.7.4.3
   AMP + Inorganic triphosphate ⇌ ADP + Diphosphate  (cytosol)
   Genes: WP_053223994.1

2. CTP synthase  NH3 (CTPS1), EC 6.3.4.2
   ATP + Ammonium + UTP → ADP + CTP + 2 H+ + Phosphate  (cytosol)
   Genes: WP_053223257.1

3. 5-Methylcytosine aminohydrolase (MCSNAH), EC 3.5.4.1
   H+ + H2O + 5-Methylcytosine ⇌ Ammonium + Thymine  (cytosol)
   Genes: WP_062300794.1